Organism: Homo sapiens

Components:
- F2R (Proteinase-activated receptor 1, UniProt P25116)
- CRYL1 (Lambda-crystallin homolog, UniProt Q9Y2S2)

hu.MAP: huMAP3_13613.1
Evidence: machine learning method evidence used in automatic assertion (ECO:0008004)

Complex: Predicted complex CRYL1-F2R
Complex Portal accession: CPX-23176